EMBL GEMs Streptococcus pseudoporcinus LQ 940 04: Folate Metabolism
Organism: Streptococcus pseudoporcinus LQ 940 04
12 reactions and 10 genes.
The model file names no subsystems; reactions are grouped by the subsystem or pathway that their identifiers have in BiGG, VMH, KEGG or MetaCyc, so a group may be only a fragment of its pathway.

1. Dihydrofolate reductase (DHFOR2)
   7,8-Dihydrofolate + NADP+ <-> NADPH + Folate  (cytosol)
   Genes: EL147_RS10340 [WP_007894152_1]

2. Formimidoyltransferase cyclodeaminase reversible (FTCD), EC 4.3.1.4
   2 H+ + 5forthf c -> 5,10-Methenyltetrahydrofolate + Ammonium  (cytosol)

3. Methenyltetrahydrofolate cyclohydrolase (MTHFC), EC 3.5.4.9
   H2O + 5,10-Methenyltetrahydrofolate <-> 10-Formyltetrahydrofolate + H+  (cytosol)
   Genes: EL147_RS09430 [WP_007892920_1] or EL147_RS01235 [WP_007893932_1] or EL147_RS03465 [WP_007894634_1]

4. Methylenetetrahydrofolate dehydrogenase (NADP) (MTHFD), EC 1.5.1.5
   5,10-Methylenetetrahydrofolate + NADP+ <-> 5,10-Methenyltetrahydrofolate + NADPH  (cytosol)
   Genes: EL147_RS03465 [WP_007894634_1]

5. Tetrahydrofolate aminomethyltransferase (THFAT), EC 2.1.2.10
   H2O + 5,10-Methenyltetrahydrofolate -> 5-Formyltetrahydrofolate + H+  (cytosol)
   Genes: glyA [WP_007891505_1]

6. 5 formethyltetrahydrofolate cyclo ligase (FTHFCL), EC 6.3.3.2
   5-Formyltetrahydrofolate + ATP -> ADP + 5,10-Methenyltetrahydrofolate + Phosphate  (cytosol)
   Genes: EL147_RS06750 [WP_007892543_1]

7. 5-Formyltetrahydrofolate (GLUFT), EC 2.1.2.5
   5-Formyltetrahydrofolate + L-Glutamate + H+ -> 5,6,7,8-Tetrahydrofolate + N-Formyl-L-glutamate  (cytosol)
   Genes: ftcD [WP_007892882_1]

8. Formate-tetrahydrofolate ligase (FTHFLi), EC 6.3.4.3
   ATP + Formate + 5,6,7,8-Tetrahydrofolate -> 10-Formyltetrahydrofolate + ADP + Phosphate  (cytosol)
   Genes: EL147_RS09435 [WP_007892897_1]

9. Formimidoyltransferase cyclodeaminase (GLUFORT), EC 4.3.1.4
   L-Glutamate + 5forthf c <-> H+ + 5,6,7,8-Tetrahydrofolate + N-Formimidoyl-L-glutamate  (cytosol)
   Genes: ftcD [WP_007892882_1]

10. Glycolaldehyde dehydrogenase (GCALDD), EC 1.2.1.21
   Glycolaldehyde + H2O + NAD+ -> Glycolate + 2 H+ + NADH  (cytosol)

11. 2-amino-4-hydroxy-6-hydroxymethyldihydropteridine diphosphokinase (HPPK)
   ATP + 2 Amino 4 hydroxy 6 hydroxymethyl 7 8 dihydropteridine -> AMP + H+ + 2 Amino 4 hydroxy 6 hydroxymethyl 7 8 dihydropteridine diphosphate  (cytosol)
   Genes: folK [WP_007891466_1]

12. Dihydropteroate synthase (FOLD3), EC 2.5.1.15
   4-Aminobenzoate + 2 Amino 4 hydroxy 6 hydroxymethyl 7 8 dihydropteridine diphosphate -> Dihydropteroate + Diphosphate  (cytosol)
   Genes: folP [WP_007891290_1]

Genes: EL147_RS10340, folP, EL147_RS06750, EL147_RS09435, ftcD, folK, EL147_RS09430, EL147_RS01235, EL147_RS03465, glyA